ABC transporters - Peribacillus simplex
KEGG pathway bsj02010
Organism: Peribacillus simplex (Prokaryotes > Bacteria > Bacilli > Peribacillus)
Projected from a reference pathway through KEGG orthologs, so not all of it need apply to this organism.
Class: Environmental Information Processing > Membrane transport

The ATP-binding cassette (ABC) transporters form one of the largest known protein families, and are widespread in bacteria, archaea, and eukaryotes. They couple ATP hydrolysis to active transport of a wide variety of substrates such as ions, sugars, lipids, sterols, peptides, proteins, and drugs. The structure of a prokaryotic ABC transporter usually consists of three components; typically two integral membrane proteins each having six transmembrane segments, two peripheral proteins that bind and hydrolyze ATP, and a periplasmic (or lipoprotein) substrate-binding protein. Many of the genes for the three components form operons as in fact observed in many bacterial and archaeal genomes. On the other hand, in a typical eukaryotic ABC transporter, the membrane spanning protein and the ATP-binding protein are fused, forming a multi-domain protein with the membrane-spanning domain (MSD) and the nucleotide-binding domain (NBD).

Interactions and regulation (reference wiring, genes placed by orthology)
Key: -> activation, -| inhibition, => induced expression, =| repressed expression, --- binding, -+- dissociation, ..> indirect effect, -/- lost interaction, ... state change.
Sulfate/Thiosulfate is linked to the complex of UP17_06355 [cysA] + UP17_06350 [cysW] + UP17_06345 [cysU] (relation type not given)
Orthophosphate is linked to the complex of UP17_16510 [pstB] + UP17_16515 [pstA] + UP17_16520 [pstC] + UP17_16525 [pstS] (relation type not given)
L-Glutamine is linked to the complex of UP17_03710 [glnQ] + UP17_03705 [glnP] + UP17_03700 [glnH] (relation type not given)
Teichoic acid is linked to the complex of UP17_23850 [tagH] + UP17_23855 [tagG] (relation type not given)
Alkanesulfonate is linked to the complex of UP17_06210 [ssuB] + UP17_06215 [ssuC] + UP17_06220 [ssuA] (relation type not given)
Hemine is linked to the complex of UP17_02260 [hrtA] + UP17_02255 [hrtB] (relation type not given)
Spermidine/Putrescine is linked to the complex of UP17_01120 [potA] + UP17_01125 [potB] + UP17_01130 [potC] + UP17_01135 [potD] (relation type not given)
Fe3+ is linked to the complex of UP17_03390 [afuC] + UP17_03395 [afuB] + UP17_03385 [afuA] (relation type not given)
Molybdate is linked to the complex of UP17_05030 [modB] + UP17_21795 [modA] (relation type not given)
L-Cystine is linked to the complex of UP17_03590 [tcyC] + UP17_03595 [tcyB] + UP17_03600 [tcyA] (relation type not given)
Bacitracin is linked to the complex of UP17_18745 [bceA]/UP17_03560 [bceA] + UP17_18750 [bceB]/UP17_03565 [bceB] (relation type not given)
L-Arginine/L-Lysine/L-Histidine is linked to the complex of UP17_15965 [artP] + UP17_15960 [artQ] + UP17_15955 [artR] (relation type not given)
Betaine/Choline/L-Proline is linked to the complex of UP17_01800 [proV] + UP17_01805 [proW] (relation type not given)
Betaine/Choline/L-Proline is linked to the complex of UP17_12360 [opuA] + UP17_12345 [opuBD]/UP17_12355 [opuBD] + UP17_12350 [opuC] (relation type not given)
Galactose oligosaccharide/Cyclomaltodextrin/Maltodextrin is linked to UP17_05785 [cycB] (relation type not given)
L-Valine/L-Leucine/L-Isoleucine is linked to the complex of UP17_17295 [livF] + livG + UP17_17305 [livM] + UP17_17310 [livH] + UP17_17315 [livK]/UP17_17325 [livK] (relation type not given)
D-Methionine is linked to the complex of UP17_23160 [metN]/UP17_20395 [metN] + UP17_23155 [metI]/UP17_20390 [metI] + UP17_23150 [metQ]/UP17_21270 [metQ]/UP17_20385 [metQ] (relation type not given)
Oligopeptide is linked to the complex of UP17_13175 [oppF] + UP17_13180 [oppD] + UP17_13185 [oppC] + UP17_13190 [oppB] + UP17_13195 [oppA] (relation type not given)
Nickel(2+) is linked to the complex of UP17_25540 [nikE] + UP17_25545 [nikD] + nikC + UP17_25555 [nikB] + UP17_25560 [nikA] (relation type not given)
Adenosine/Inosine/Uridine is linked to the complex of UP17_08105 [bmpA] + UP17_08120 [nupC] + UP17_08110 [nupA] + UP17_08115 [nupB] (relation type not given)
Zinc cation is linked to the complex of UP17_16585 [znuC] + UP17_16580 [znuB] + UP17_22150 [znuA] (relation type not given)
AI-2/D-Ribose/D-Xylose is linked to the complex of UP17_13690 [rbsA] + UP17_13685 [rbsC] + UP17_13695 [rbsB] (relation type not given)
Cobalt ion is linked to the complex of UP17_10380 [cbiQ] + UP17_10390 [cbiM] + UP17_10375 [cbiO] + UP17_10385 [cbiN] (relation type not given)
Nickel is linked to the complex of UP17_10380 [cbiQ] + UP17_10390 [cbiM] + UP17_10375 [cbiO] (relation type not given)
Biotin is linked to UP17_21815 [bioY]/UP17_13930 [bioY] (relation type not given)
Biotin is linked to the complex of UP17_00840 [ecfT]/UP17_10590 [ecfT] + cbiO + UP17_21815 [bioY]/UP17_13930 [bioY] (relation type not given)

Genes
UP17_06340: sulfate transporter subunit [K23163]
UP17_06345: sulfate ABC transporter permease [K02046]
UP17_06350: sulfate ABC transporter permease [K02047]
UP17_06355: sulfate ABC transporter [K02045; EC 7.3.2.3]
UP17_06220: nitrate ABC transporter substrate-binding protein [K15553]
UP17_06215: ABC transporter permease [K15554]
UP17_06210: sugar ABC transporter ATPase [K15555; EC 7.6.2.14]
UP17_21795: molybdenum ABC transporter substrate-binding protein [K02020]
UP17_05030: molybdenum ABC transporter permease [K02018]
UP17_03385: iron ABC transporter substrate-binding protein [K02012]
UP17_03395: iron ABC transporter permease [K02011]
UP17_03390: spermidine/putrescine ABC transporter ATP-binding protein [K02010; EC 7.2.2.7]
UP17_01135: spermidine/putrescine ABC transporter substrate-binding protein [K11069]
UP17_01130: spermidine/purescine ABC transporter permease [K11070]
UP17_01125: spermidine/putrescine ABC transporter permease [K11071]
UP17_01120: spermidine/putrescine ABC transporter ATP-binding protein [K11072; EC 7.6.2.11]
UP17_01805: glycine/betaine ABC transporter substrate-binding protein [K02001]
UP17_01800: glycine/betaine ABC transporter ATP-binding protein [K02000; EC 7.6.2.9]
UP17_12350: glycine/betaine ABC transporter substrate-binding protein [K05845]
UP17_12345: amino acid ABC transporter permease [K05846]
UP17_12355: choline ABC transporter permease [K05846]
UP17_12360: glycine/betaine ABC transporter ATP-binding protein [K05847; EC 7.6.2.9]
UP17_05785: cyclodextrin-binding protein [K15770]
UP17_08105: CD4+ T-cell-stimulating antigen [K07335]
UP17_08115: branched-chain amino acid ABC transporter permease [K23535]
UP17_08120: sugar ABC transporter permease [K23536]
UP17_08110: heme ABC transporter ATP-binding protein [K23537]
UP17_13695: ribose ABC transporter ATP-binding protein [K10439]
UP17_13685: ribose ABC transporter permease [K10440]
UP17_13690: D-ribose transporter ATP-binding protein [K10441; EC 7.5.2.7]
UP17_16525: phosphate-binding protein [K02040]
UP17_16520: phosphate ABC transporter permease [K02037]
UP17_16515: phosphate ABC transporter permease [K02038]
UP17_16510: phosphate ABC transporter ATP-binding protein [K02036; EC 7.3.2.1]
UP17_03700: glutamine ABC transporter substrate-binding protein [K10036]
UP17_03705: amino acid ABC transporter permease [K10037]
UP17_03710: peptide ABC transporter ATP-binding protein [K10038; EC 7.4.2.1]
UP17_03600: amino acid ABC transporter substrate-binding protein [K02424]
UP17_03595: cysteine ABC transporter permease [K10009]
UP17_03590: arginine ABC transporter ATP-binding protein [K10010; EC 7.4.2.1]
UP17_15965: ABC transporter substrate-binding protein [K23059]
UP17_15960: arginine ABC transporter permease [K17077]
UP17_15955: peptide ABC transporter ATP-binding protein [K23060; EC 7.4.2.1]
UP17_17315: ethanolamine utilization protein EutJ [K01999]
UP17_17325: ethanolamine utilization protein EutJ [K01999]
UP17_17310: ABC transporter permease [K01997]
UP17_17305: ABC transporter [K01998]
livG (UP17_17300): leucine/isoleucine/valine transporter ATP-binding subunit [K01995]
UP17_17295: amino acid ABC transporter ATPase [K01996]
UP17_23150: methionine ABC transporter substrate-binding protein [K02073]
UP17_21270: methionine ABC transporter substrate-binding protein [K02073]
UP17_20385: methionine ABC transporter substrate-binding protein [K02073]
UP17_23155: methionine ABC transporter permease [K02072]
UP17_20390: methionine ABC transporter permease [K02072]
UP17_23160: methionine ABC transporter ATP-binding protein [K02071]
UP17_20395: phosphate ABC transporter ATP-binding protein [K02071]
UP17_13195: peptide-binding protein [K15580]
UP17_13190: peptide ABC transporter permease [K15581]
UP17_13185: diguanylate cyclase [K15582]
UP17_13180: peptide ABC transporter ATP-binding protein [K15583]
UP17_13175: peptide ABC transporter ATP-binding protein [K10823]
UP17_25560: nickel ABC transporter substrate-binding protein [K15584]
UP17_25555: nickel transporter permease NikB [K15585]
nikC (UP17_25550): nickel transporter permease NikC [K15586]
UP17_25545: nickel ABC transporter ATP-binding protein [K15587; EC 7.2.2.11]
UP17_25540: nickel ABC transporter ATP-binding protein [K10824; EC 7.2.2.11]
UP17_22150: adhesin [K09815]
UP17_16580: metal ABC transporter permease [K09816]
UP17_16585: zinc ABC transporter ATP-binding protein [K09817; EC 7.2.2.20]
UP17_10385: cobalamin biosynthesis protein CbiN [K02009]
UP17_10390: cobalamin biosynthesis protein CbiM [K02007]
UP17_10380: cobalt ABC transporter permease [K02008]
UP17_10375: cobalt ABC transporter ATPase [K02006]
UP17_21815: biotin biosynthesis protein BioY [K03523]
UP17_13930: biotin synthase [K03523]
UP17_00840: cobalt ABC transporter permease [K16785]
UP17_10590: ABC transporter permease [K16785]
cbiO (UP17_00830): cobalt transporter ATP-binding subunit [K16786; EC 7.-.-.-]
cbiO (UP17_00835): cobalt transporter ATP-binding subunit [K16787; EC 7.-.-.-]
UP17_23855: teichoic acid ABC transporter permease [K09692]
UP17_23850: teichoic acids export protein ATP-binding subunit [K09693; EC 7.5.2.4]
UP17_02255: ABC transporter permease [K09813]
UP17_02260: hemin ABC transporter ATP-binding protein [K09814; EC 7.6.2.-]
UP17_18750: bacitracin ABC transporter permease [K11632]
UP17_03565: ABC transporter permease [K11632]
UP17_18745: bacitracin ABC transporter ATP-binding protein [K11631]
UP17_03560: bacitracin ABC transporter ATP-binding protein [K11631]
UP17_23680: cell division protein FtsX [K09811]
UP17_23685: cell division protein FtsE [K09812]
UP17_06585: ABC transporter [K16921]
UP17_05325: multidrug ABC transporter ATP-binding protein [K18889]
UP17_05330: multidrug ABC transporter permease [K18890]
UP17_01025: multidrug ABC transporter permease [K18104; EC 7.6.2.2]
UP17_09790: multidrug ABC transporter ATP-binding protein [K18887]
UP17_02455: ABC transporter ATP-binding protein [K18887]
UP17_09785: ABC transporter [K18888]
UP17_02460: multidrug ABC transporter ATP-binding protein [K18888]
UP17_09110: ABC transporter ATP-binding protein [K18231]
UP17_12520: glycosyl transferase family 1 [K19350]
